A KEGG organism pathway
Organism: Paraburkholderia caribensis (Prokaryotes > Bacteria > Betaproteobacteria > Paraburkholderia)
Derived from the reference map by orthology, which does not show that the pathway is active here.

Reaction sequence 1 (genes listed for only part of it):
1. Tetrahydrofolate <=> 5,10-Methylenetetrahydrofolate. 5,10-Methylenetetrahydrofolate + Glycine + H2O <=> Tetrahydrofolate + L-Serine (R00945, EC 2.1.2.1). Catalysed by glycine hydroxymethyltransferase: K788_0004914, K788_0002691, K788_0002714, K788_0007058, K788_0001573.
2. 5,10-Methylenetetrahydrofolate <=> 5,10-Methenyltetrahydrofolate. 5,10-Methylenetetrahydrofolate + NADP+ <=> 5,10-Methenyltetrahydrofolate + NADPH (R01220, EC 1.5.1.5). Catalysed by methylenetetrahydrofolate dehydrogenase (NADP+) / methenyltetrahydrofolate cyclohydrolase: K788_0007462, K788_0001581.
3. 5,10-Methenyltetrahydrofolate <=> 10-Formyltetrahydrofolate. 5,10-Methenyltetrahydrofolate + H2O <=> 10-Formyltetrahydrofolate + H+ (R01655, EC 3.5.4.9). Catalysed by methylenetetrahydrofolate dehydrogenase (NADP+) / methenyltetrahydrofolate cyclohydrolase: K788_0007462, K788_0001581.
4. 10-Formyltetrahydrofolate <=> Tetrahydrofolate. Reaction R00943. No gene is listed for this step.

Further reactions:
5-Methyltetrahydrofolate <=> Tetrahydrofolate. 5-Methyltetrahydrofolate + L-Homocysteine <=> Tetrahydrofolate + L-Methionine (R00946, EC 2.1.1.13). Catalysed by 5-methyltetrahydrofolate--homocysteine methyltransferase: K788_0004129, K788_0004130.
Tetrahydrofolate <=> 5,10-Methylenetetrahydrofolate. [Protein]-S8-aminomethyldihydrolipoyllysine + Tetrahydrofolate <=> Dihydrolipoylprotein + 5,10-Methylenetetrahydrofolate + Ammonia (R04125, EC 2.1.2.10). Catalysed by glycine cleavage system T protein (aminomethyltransferase): K788_0001541, K788_0001529, K788_0003643.
5,10-Methylenetetrahydrofolate <=> Dihydrofolate. dUMP + 5,10-Methylenetetrahydrofolate <=> Dihydrofolate + dTMP (R02101, EC 2.1.1.45). Catalysed by thymidylate synthase: K788_0003429.
Dihydrofolate <=> Tetrahydrofolate. Tetrahydrofolate + NAD+ <=> Dihydrofolate + NADH + H+ (R00936, EC 1.5.1.3). Catalysed by dihydrofolate reductase: K788_0003418.
Dihydrofolate <=> Tetrahydrofolate. Tetrahydrofolate + NADP+ <=> Dihydrofolate + NADPH + H+ (R00939, EC 1.5.1.3). Catalysed by dihydrofolate reductase: K788_0003418.
5,10-Methylenetetrahydrofolate => 5-Methyltetrahydrofolate. 5-Methyltetrahydrofolate + NAD+ <=> 5,10-Methylenetetrahydrofolate + NADH + H+ (R07168, EC 1.5.1.54). Catalysed by methylenetetrahydrofolate reductase (NADH): K788_0007163.
5,10-Methenyltetrahydrofolate => Folinic acid. Folinic acid <=> 5,10-Methenyltetrahydrofolate + H2O (R02300, EC 2.1.2.10). Catalysed by glycine cleavage system T protein (aminomethyltransferase): K788_0001541, K788_0001529, K788_0003643.
Folinic acid => 5,10-Methenyltetrahydrofolate. ATP + Folinic acid + H+ <=> ADP + Orthophosphate + 5,10-Methenyltetrahydrofolate (R02301, EC 6.3.3.2). Catalysed by 5-formyltetrahydrofolate cyclo-ligase: K788_0007179.
5,10-Methenyltetrahydrofolate => Tetrahydrofolate. 5'-Phosphoribosylglycinamide + 5,10-Methenyltetrahydrofolate + H2O <=> 5'-Phosphoribosyl-N-formylglycinamide + Tetrahydrofolate (R04326, EC 2.1.2.2). Catalysed by phosphoribosylglycinamide formyltransferase 1: K788_0005883.
10-Formyltetrahydrofolate => Tetrahydrofolate. 10-Formyltetrahydrofolate + H2O <=> Formate + Tetrahydrofolate (R00944, EC 3.5.1.10). Catalysed by formyltetrahydrofolate deformylase: K788_0002725, K788_0001590, K788_0004000.
10-Formyltetrahydrofolate => Tetrahydrofolate. L-Methionyl-tRNA + 10-Formyltetrahydrofolate <=> Tetrahydrofolate + N-Formylmethionyl-tRNA (R03940, EC 2.1.2.9). Catalysed by methionyl-tRNA formyltransferase: K788_0003509, K788_00013375.
10-Formyltetrahydrofolate <=> Tetrahydrofolate. 10-Formyltetrahydrofolate + 5'-Phosphoribosylglycinamide <=> Tetrahydrofolate + 5'-Phosphoribosyl-N-formylglycinamide (R04325, EC 2.1.2.2). Catalysed by phosphoribosylglycinamide formyltransferase 1: K788_0005883.
10-Formyltetrahydrofolate <=> Tetrahydrofolate. 10-Formyltetrahydrofolate + 1-(5'-Phosphoribosyl)-5-amino-4-imidazolecarboxamide <=> Tetrahydrofolate + 1-(5'-Phosphoribosyl)-5-formamido-4-imidazolecarboxamide (R04560, EC 2.1.2.3). Catalysed by phosphoribosylaminoimidazolecarboxamide formyltransferase / IMP cyclohydrolase: K788_00024370.
Folate => Tetrahydrofolate. Tetrahydrofolate + 2 NAD+ <=> Folate + 2 NADH + 2 H+ (R00937, EC 1.5.1.3). Catalysed by dihydrofolate reductase: K788_0003418.
Folate => Tetrahydrofolate. Tetrahydrofolate + 2 NADP+ <=> Folate + 2 NADPH + 2 H+ (R00940, EC 1.5.1.3). Catalysed by dihydrofolate reductase: K788_0003418.
Folate <=> Dihydrofolate. Dihydrofolate + NAD+ <=> Folate + NADH + H+ (R02235, EC 1.5.1.3). Catalysed by dihydrofolate reductase: K788_0003418.
Folate <=> Dihydrofolate. Dihydrofolate + NADP+ <=> Folate + NADPH + H+ (R02236, EC 1.5.1.3). Catalysed by dihydrofolate reductase: K788_0003418.

Name of this pathway: One carbon pool by folate - Paraburkholderia caribensis
KEGG pathway bcai00670
Class: Metabolism > Metabolism of cofactors and vitamins

Modules complete in this genome:
Tetrahydrofolate biosynthesis, GTP => THF (M00126)
Betaine biosynthesis, choline => betaine (M00555)
Glycine cleavage system (M00621)
